Gut microbiome atlas model msp_0995: Exchange and demand reactions
Organism: unclassified Oribacterium (metagenomic species pangenome msp_0995)
136 reactions.

Boundary reactions, boundary, both ways: Cl-; Cu2+; Mg; Ca2+; H2O; H2; Fe2+; fe3; L-Alanine; L-Arginine; L-Asparagine; L-Aspartate; L-Cysteine; L-Glutamate; L-Glutamine; L-Histidine; L-Isoleucine; L-Leucine; L-Lysine; L-Methionine; L-Phenylalanine; L-Threonine; L-Tryptophan; L-Tyrosine; L-Valine; Glycine; L-Proline; Mn2+; Co2+; Folate; H+; Zn2+; L-Serine.

Boundary reactions, boundary, closed by default: Sulfate; NH3; Nitrite; O2; H2S; Amylotriose; BIOT; Cytidine; Cytosine; D-Alanine; Deoxyguanosine; Deoxyinosine; Deoxyuridine; GLUM; Glycerol; GSH; Guanine; Homocysteine; L-Inositol; Ornithine; PPi; XAN; 5'-Deoxyadenosine; Calomide; Cbl; Citrate; Cys-Gly; Dulcose; Glycolaldehyde; Maltohexaose; Methanol; N-Acetyl-D-glucosamine; PM; Putrescine; Salicin; Sorbitol; Spermidine; Taurine; Thiamin; TRHL; Ursin; Oxidized glutathione; Adenine; Nicotinamide; 4-Hydroxybenzoate; D-Glutamate; Nitrate; Siroheme; Menaquinone 7; 2-Demethylmenaquinone 8; Menaquinone 8; Ubiquinone-8; Neu5Ac; Nicotinamide ribonucleotide; 1,2-Diacyl-sn-glycerol dioctadecanoyl; L-Fucose; Arabinan; Amylose; Melitose; H2O2; NO; Sulfite; N2.

Boundary reactions, boundary, leaves the system: Biomass; D-Lactate; Ethanol; Formate; Propionate; CO2; Acetate; Succinate; (S,S)-2,3-Butanediol; BDOH; Acetaldehyde; Choline; Acetoacetate; Fumarate; Isovaleric acid.

Boundary reactions, boundary, enters the system: Phosphate; D-Glucose; Adenosine; AMP; Deoxyadenosine; Deoxycytidine; D-Ribose; Heme; HYXN; Inosine; LACT; L-Arabinose; Maltose; Niacin; Pyridoxal; Riboflavin; Sucrose; Uracil; Uridine; PAN; D-Fructose; D-Mannose; beta D-Galactose; Starch; Melibiose.